Teichoic acid biosynthesis - Paenibacillus polymyxa CR1
KEGG pathway ppol00552
Organism: Paenibacillus polymyxa CR1 (Prokaryotes > Bacteria > Bacilli > Paenibacillus)
Projected from a reference pathway through KEGG orthologs, so not all of it need apply to this organism.
Class: Metabolism > Glycan biosynthesis and metabolism

Teichoic acids (TAs) are a class of cell surface glycopolymers found in the cell wall of Gram-positive bacteria. They are anionic polymers consisting of glycerol phosphate (GroP) or ribitol phosphate (RboP) repeat units linked by phosphodiester bonds. There are two types of teichoic acids: wall teichoic acid (WTA), which is attached to peptidoglycan by a disaccharide linkage unit, and lipoteichoic acid (LTA), which is attached to the plasma membrane by the Glc-DAG anchor. The repat units of both WTA and LTA may further be modified by glycosyl residues and/or D-alanine esters, generating structural variations.

Reactions:
di-trans,poly-cis-Undecaprenyl diphosphate => di-trans,poly-cis-Undecaprenyl phosphate. di-trans,poly-cis-Undecaprenyl diphosphate + H2O <=> di-trans,poly-cis-Undecaprenyl phosphate + Orthophosphate (R05627, EC 3.6.1.27). Catalysed by undecaprenyl-diphosphatase: X809_37655; undecaprenyl-diphosphatase: X809_11860.
UDP-N-acetyl-D-glucosamine + di-trans,poly-cis-Undecaprenyl phosphate => N-Acetyl-alpha-D-glucosaminyl-diphospho-ditrans,octacis-undecaprenol. UDP-N-acetyl-D-glucosamine + di-trans,poly-cis-Undecaprenyl phosphate <=> N-Acetyl-alpha-D-glucosaminyl-diphospho-ditrans,octacis-undecaprenol + UMP (R12859, EC 2.7.8.33). Catalysed by UDP-GlcNAc:undecaprenyl-phosphate/decaprenyl-phosphate GlcNAc-1-phosphate transferase: X809_39695.
N-Acetyl-alpha-D-glucosaminyl-diphospho-ditrans,octacis-undecaprenol + UDP-N-acetyl-D-mannosamine => N-Acetyl-beta-D-mannosaminyl-(1->4)-N-acetyl-alpha-D-glucosaminyl-diphospho-ditrans,octacis-undecaprenol. UDP-N-acetyl-D-mannosamine + N-Acetyl-alpha-D-glucosaminyl-diphospho-ditrans,octacis-undecaprenol <=> N-Acetyl-beta-D-mannosaminyl-(1->4)-N-acetyl-alpha-D-glucosaminyl-diphospho-ditrans,octacis-undecaprenol + UDP (R06129, EC 2.4.1.187). Catalysed by N-acetylglucosaminyldiphosphoundecaprenol N-acetyl-beta-D-mannosaminyltransferase: X809_05950, X809_39700.
UDP-D-glucose + 1,2-Diacyl-sn-glycerol => beta-Glc-DAG. UDP-D-glucose + 1,2-Diacyl-sn-glycerol <=> UDP + beta-Glc-DAG (R12898, EC 2.4.1.315). Catalysed by processive 1,2-diacylglycerol beta-glucosyltransferase: X809_02595, X809_07665, X809_38170.
UDP-D-glucose + beta-Glc-DAG => Glc2-DAG. UDP-D-glucose + beta-Glc-DAG <=> UDP + Glc2-DAG (R12899, EC 2.4.1.315). Catalysed by processive 1,2-diacylglycerol beta-glucosyltransferase: X809_02595, X809_07665, X809_38170.
Phosphatidylglycerol + Glc2-DAG => GroP-Glc2DAG. Phosphatidylglycerol + Glc2-DAG <=> 1,2-Diacyl-sn-glycerol + GroP-Glc2DAG (R12900, EC 2.7.8.20). Catalysed by lipoteichoic acid synthase: X809_09095.
Phosphatidylglycerol + GroP-Glc2DAG => Polyglycerolphosphate lipoteichoic acid. n Phosphatidylglycerol + GroP-Glc2DAG <=> n 1,2-Diacyl-sn-glycerol + Polyglycerolphosphate lipoteichoic acid (R12901). Catalysed by lipoteichoic acid synthase: X809_09095.
Phosphatidylglycerol + GroP-Gal-Glc-DAG => Polyglycerolphosphate lipoteichoic acid. n Phosphatidylglycerol + GroP-Gal-Glc-DAG <=> n 1,2-Diacyl-sn-glycerol + Polyglycerolphosphate lipoteichoic acid (R12813). Catalysed by lipoteichoic acid synthase: X809_09095.

Other genes on the map:
X809_03620: transcriptional regulator [K01005; EC 2.7.8.-]
X809_05960: membrane protein [K01005; EC 2.7.8.-]
X809_27530: transcriptional regulator [K01005; EC 2.7.8.-]
X809_32770: transcriptional regulator [K01005; EC 2.7.8.-]
X809_40050: transcriptional regulator [K01005; EC 2.7.8.-]
X809_42030: transcriptional regulator [K01005; EC 2.7.8.-]

Compounds on the reference map, across all species:
UDP-N-acetyl-alpha-D-glucosamine; Choline; D-Alanine; CDP-choline; Phosphatidylglycerol; CDP-glycerol; Choline phosphate; 1,2-Diacyl-sn-glycerol; CDP-ribitol; di-trans,poly-cis-Undecaprenyl diphosphate; UDP-2-acetamido-4-dehydro-2,6-dideoxyglucose; di-trans,poly-cis-Undecaprenyl phosphate; N-Acetyl-beta-D-mannosaminyl-(1->4)-N-acetyl-alpha-D-glucosaminyl-diphospho-ditrans,octacis-undecaprenol; UDP-D-glucose; UDP-D-galactose; UDP-N-acetyl-D-glucosamine; UDP-N-acetyl-D-galactosamine; UDP-N-acetyl-D-mannosamine; beta-GlcNAc-P-undecaprenol; N-Acetyl-alpha-D-glucosaminyl-diphospho-ditrans,octacis-undecaprenol; 4-O-[(2R)-1-Glycerophospho]-N-acetyl-beta-D-mannosaminyl-(1->4)-N-acetyl-alpha-D-glucosaminyl-diphospho-ditrans,octacis-undecaprenol; PolyGroP-WTA; alpha-Glycosylated WTA; Und-PP-GlcNAc-ManNAc-GroP-RboP; PolyRboP-WTA; beta-Glycosylated WTA; (Ala)1 (Glc)1 (GlcNAc)1 (Gro)1 (ManNAc)1 (Rib-ol)2 (*)1 (P)3 (PP-Und)1; (GlcNAc)1 (Gro)2 (ManNAc)1 (P)2 (PP-Und)1; (GlcNAc)1 (Gro)2 (ManNAc)1 (Rib-ol)1 (*)1 (P)3 (PP-Und)1; alpha-O-GlcNAcylated WTA; (Ala)1 (GlcNAc)2 (Gro)2 (ManNAc)1 (Rib-ol)1 (*)1 (P)3 (PP-Und)1; beta-O-GlcNAcylated WTA; (Ala)1 (GlcNAc)2 (Gro)2 (ManNAc)1 (Rib-ol)1 (*)1 (P)3 (PP-Und)1; (GlcNAc)2 (Gro)2 (ManNAc)1 (Rib-ol)1 (*)1 (P)3 (PP-Und)1; (Ala)1 (GlcNAc)2 (Gro)2 (ManNAc)1 (Rib-ol)1 (*)1 (P)3 (PP-Und)1; (Ala)1 (Glc)1 (GlcNAc)1 (Gro)2 (ManNAc)1 (*)1 (P)2 (PP-Und)1; beta-Glc-DAG; Glc2-DAG; GroP-Glc2DAG; Polyglycerolphosphate lipoteichoic acid; (DAG)1 (Glc)2 (GlcNAc)1 (Gro)2 (*)1 (P)2; (Ala)1 (DAG)1 (Glc)2 (GlcNAc)1 (Gro)2 (*)1 (P)2; alpha-Glc-DAG; GalGlc-DAG; GroP-Gal-Glc-DAG; Polyglycerolphosphate lipoteichoic acid; Und-P-Gal; (DAG)1 (Gal)2 (Glc)1 (Gro)2 (*)1 (P)2; (Ala)1 (DAG)1 (Gal)2 (Glc)1 (Gro)2 (*)1 (P)2; UDP-AATGal; (FucNAc4N)1 (PP-Und)1; (FucNAc4N)1 (Glc)1 (PP-Und)1; (FucNAc4N)1 (Glc)1 (Rib-ol)1 (P)1 (PP-Und)1; (FucNAc4N)1 (GalNAc)1 (Glc)1 (Rib-ol)1 (P)1 (PP-Und)1; (FucNAc4N)1 (GalNAc)2 (Glc)1 (Rib-ol)1 (P)1 (PP-Und)1; (Cho)1 (FucNAc4N)1 (GalNAc)2 (Glc)1 (Rib-ol)1 (P)2 (PP-Und)1; (Cho)2 (FucNAc4N)1 (GalNAc)2 (Glc)1 (Rib-ol)1 (P)3 (PP-Und)1; (Cho)4 (FucNAc4N)2 (GalNAc)4 (Glc)2 (Rib-ol)2 (*)1 (P)6 (PP-Und)1; (Cho)4 (DAG)1 (FucNAc4N)2 (GalNAc)4 (Glc)3 (Rib-ol)2 (*)1 (P)6

Related pathways:
Glycerolipid metabolism; Terpenoid backbone biosynthesis
